EMBL GEMs Hellea balneolensis DSM 19091: Exchange and demand reactions
Organism: Hellea balneolensis DSM 19091
130 reactions.

Boundary reactions, extracellular space, both ways: H2O; H+; 2-Phosphoglycolate; L-Leucine; L-Alanine; Chloride; Acetaldehyde; Acetate; Choline; Phosphate; Adenosine; Ammonium; L-Malate; D-Alanyl-D-alanine; L-Asparagine; L-Cysteine; D-Alanine; Glycine; L-Serine; L-Threonine; L-Arginine; N-Acetyl-D-glucosamine(anhydrous)N-Acetylmuramic acid; Fe3+; Ornithine; Potassium; L-Proline; Methanol; Butanesulfonate; Butyrate (n-C4:0); Benzoate; Calcium; Cellulose (n=6 repeating units); Choline sulfate; Citrate; Magnesium; Mn2+; Co2+; Zinc; Succinate; Formate; Oxalate; CO2; Cu2+; O2; Cytidine; Deoxyadenosine; Decanoate (n-C10:0); Deoxycytidine; 2-Dehydro-3-deoxy-D-gluconate; Dimethyl sulfide; Dimethyl sulfoxide; Deoxyribose; D-Serine; Deoxyuridine; 1-deoxy-D-xylulose; D-Galacturonate; Ethanolamine; Ethanol; H2; Fe2+; Enterochelin; Fe-enterobactin; D-Fructose; D-Galactose; Beta D-Galactose; Reduced glutathione; D-Glucuronate; Beta-1,3/1,4-glucan (Barley, n=6, Glc beta1->3,4 Glc); Beta-1,3/1,4-glucan (Barley, n=4, Glc beta1->3,4 Glc); D-Glyceraldehyde; Glycine betaine; Glycolate; Glycerol; Hydrogen sulfide; 3-hydroxycinnamic acid; 4-Hydroxyphenylacetate; Hypoxanthine; Hexanoate (n-C6:0); L-Isoleucine; Myo-Inositol; KDO(2)-lipid IV(A); Lactose; L-Lactate; Laminaribiose; Laminarin (n=30 repeat units, beta -1,3 glc); Two linked disacharide pentapeptide murein units (uncrosslinked, middle of chain); Two disacharide linked murein units, pentapeptide crosslinked tetrapeptide (A2pm->D-ala) (middle of chain); Three disacharide linked murein units (pentapeptide crosslinked tetrapeptide (A2pm->D-ala) tetrapeptide corsslinked tetrapeptide (A2pm->D-ala)) (middle of chain); Two disacharide linked murein units, tetrapeptide corsslinked tetrapeptide (A2pm->D-ala) (middle of chain); Three disacharide linked murein units (tetrapeptide crosslinked tetrapeptide (A2pm->D-ala) & tetrapeptide corsslinked tetrapeptide (A2pm->D-ala)) (middle of chain); Two linked disacharide pentapeptide and tetrapeptide murein units (uncrosslinked, middle of chain); Two linked disacharide tetrapeptide murein units (uncrosslinked, middle of chain); Two linked disacharide tetrapeptide and tripeptide murein units (uncrosslinked, middle of chain); Two linked disacharide pentapeptide and tripeptide murein units (uncrosslinked, middle of chain); Melibiose; Undecaprenyl diphosphate; Methanesulfonate; NMN; Nitrite; N Ribosylnicotinamide C11H15N2O5; Nitrate; Uridine; Octanoate (n-C8:0); Phthiocerol dimycocerosate A (Mtb); Propionate (n-C3:0); L-Prolinylglycine; Putrescine; Pyruvate; Sulfate; L-Valine; Raffinose; Spermidine; Urea; Salmochelin-S4; D-Sorbitol; Sulfite; D-tartrate; Thymidine; Toluene; Thiosulfate; Undecaprenyl phosphate; Xylan (12 backbone units, 3 glcur side chain); Xylan (4 backbone units, 1 glcur side chain); Xylan (8 backbone units, 2 glcur side chain); Xylotriose; Xylobiose.
Boundary reactions, cytosol, leaves the system: P-Cresol; 5'-deoxyribose; Heme O; Siroheme.